A KEGG organism pathway
Organism: Fervidibacillus halotolerans (Prokaryotes > Bacteria > Bacilli > Fervidibacillus)
The steps and any description are KEGG's general ones. This genome's genes are matched to them by orthology.
Only part of this genome's gene assignments is listed here.

Reactions
- 4,4'-Diaponeurosporenic acid <=> Glucosyl-4,4'-diaponeurosporenoate (R07655, EC 2.4.1.-). Catalysed by 4,4'-diaponeurosporenoate glycosyltransferase: OE105_04700.

The pathway described above: Carotenoid biosynthesis - Fervidibacillus halotolerans
KEGG pathway fhl00906
Class: Metabolism > Metabolism of terpenoids and polyketides
